MapMan bin: Protein translocation > chloroplast > inner envelope TIC translocation system > TIC-20 complex > component Tic100
Species: Petunia axillaris
Database: MapMan bin assignment (PLAZA 5.0)
Identifier: 23.1.3.1.3
Parent bin: Protein translocation > chloroplast > inner envelope TIC translocation system > TIC-20 complex

Genes assigned to this bin (2):
- Peaxi162Scf00789g00534
- Peaxi162Scf00789g00535
